S-adenosyl-L-methionine cycle

Organism: Triticum spelta subsp. spelta
Source: Plant Reactome R-TSP-1119501; GO: L-methionine cycle (GO:0033353)

Inferred computationally, by protein orthology, from the curated rice pathway; names of forms and residue numbers follow that pathway's proteins.

Part of: Amino acid metabolism

Steps in order:

1. Adenosylhomocysteinase
Reaction: AdoHcy + H2O => LHCYS + Ade-Rib
Compartment: cytosol
Enzyme or catalyst: Homologues of adenosylhomocysteinase (LOC_OS11G26850.1), adenosylhomocysteinase activity (EC 3.13.2.1)
Where:
  AdoHcy = S-adenosyl-L-homocysteine zwitterion
  LHCYS = L-homocysteine
  Ade-Rib = adenosine
  Homologues of adenosylhomocysteinase (LOC_OS11G26850.1) = any of TraesTSP2D01G540300, TraesTSP2A01G525400, TraesTSP2B01G559400, TraesTSP2D01G536300, TraesTSP2A01G529800, TraesTSP2B01G555600
Followed by: step 2

2. 5-methyltetrahydropteroyltriglutamate--homocysteine S-methyltransferase
Reaction: LHCYS + 5-methyltetrahydropteroyltri-L-glutamate => L-Met + tetrahydropteroyltri-L-glutamate
Compartment: cytosol
Enzyme or catalyst: Homologues of 5-methyltetrahydropteroyltriglutamate--homocysteine methyltransferase (LOC_OS12G42876.1), 5-methyltetrahydropteroyltriglutamate-homocysteine S-methyltransferase activity (EC 2.1.1.14)
Where:
  5-methyltetrahydropteroyltri-L-glutamate = 5-methyltetrahydropteroyltri-L-glutamic acid
  L-Met = L-methionine zwitterion
  tetrahydropteroyltri-L-glutamate = tetrahydropteroyltri-L-glutamic acid
  Homologues of 5-methyltetrahydropteroyltriglutamate--homocysteine methyltransferase (LOC_OS12G42876.1) = any of TraesTSP5D01G036300, TraesTSP5A01G026600, TraesTSP5B01G023900
Follows, from another pathway: cystathionine beta-lyase (in Methionine biosynthesis II)
Followed by: step 3

3. Methionine adenosyltransferase
Reaction: L-Met + ATP + H2O => AdoMet + Pi + PPi
Compartment: cytosol
Enzyme or catalyst: S-adenosylmethionine synthetases, methionine adenosyltransferase activity (EC 2.5.1.6)
Where:
  AdoMet = S-adenosyl-L-methionine zwitterion
  S-adenosylmethionine synthetases = any of Homologues of S-adenosylmethionine synthetase 2 (LOC_OS07G29440.1), Homologues of S-adenosylmethionine synthetase (LOC_OS01G18860.1)
  Homologues of S-adenosylmethionine synthetase 2 (LOC_OS07G29440.1) = any of TraesTSP3B01G255200, TraesTSP2D01G048700, TraesTSP6B01G297200, TraesTSP6A01G228200, TraesTSP6D01G244500, TraesTSP3D01G219900, TraesTSP3A01G218000, TraesTSP6B01G297300, TraesTSP6A01G228300, TraesTSP6D01G244600
  Homologues of S-adenosylmethionine synthetase (LOC_OS01G18860.1) = any of TraesTSP6B01G213900, TraesTSP6A01G144300
Leads on, in another pathway, to: 1-aminocyclopropane-1-carboxylate synthase (in Methionine salvage pathway)

Genes (21): TraesTSP2A01G525400, TraesTSP2A01G529800, TraesTSP2B01G555600, TraesTSP2B01G559400, TraesTSP2D01G048700, TraesTSP2D01G536300, TraesTSP2D01G540300, TraesTSP3A01G218000, TraesTSP3B01G255200, TraesTSP3D01G219900, TraesTSP5A01G026600, TraesTSP5B01G023900, TraesTSP5D01G036300, TraesTSP6A01G144300, TraesTSP6A01G228200, TraesTSP6A01G228300, TraesTSP6B01G213900, TraesTSP6B01G297200, TraesTSP6B01G297300, TraesTSP6D01G244500, TraesTSP6D01G244600